A KEGG organism pathway
Organism: Pseudoalteromonas piratica (Prokaryotes > Bacteria > other Gammaproteobacteria > Pseudoalteromonas)
Projected from a reference pathway through KEGG orthologs, so not all of it need apply to this organism.

Reactions:
  UDP-alpha-D-galactose <=> UDP-glucose. UDP-glucose <=> UDP-alpha-D-galactose (R00291, EC 5.1.3.2). Catalysed by UDP-glucose 4-epimerase: OM33_05240.
  D-Tagatose 6-phosphate <=> D-Tagatose 1,6-bisphosphate. D-Tagatose 6-phosphate + ATP <=> D-Tagatose 1,6-bisphosphate + ADP (R03236, EC 2.7.1.11). Catalysed by 6-phosphofructokinase 1: OM33_10175.
  D-Tagatose 6-phosphate <=> D-Tagatose 1,6-bisphosphate. CTP + D-Tagatose 6-phosphate <=> CDP + D-Tagatose 1,6-bisphosphate (R03237, EC 2.7.1.11). Catalysed by 6-phosphofructokinase 1: OM33_10175.
  D-Tagatose 6-phosphate <=> D-Tagatose 1,6-bisphosphate. UTP + D-Tagatose 6-phosphate <=> UDP + D-Tagatose 1,6-bisphosphate (R03238, EC 2.7.1.11). Catalysed by 6-phosphofructokinase 1: OM33_10175.
  D-Tagatose 6-phosphate <=> D-Tagatose 1,6-bisphosphate. ITP + D-Tagatose 6-phosphate <=> IDP + D-Tagatose 1,6-bisphosphate (R03239, EC 2.7.1.11). Catalysed by 6-phosphofructokinase 1: OM33_10175.
  alpha-D-Glucose <=> alpha-D-Glucose 6-phosphate. ATP + alpha-D-Glucose <=> ADP + alpha-D-Glucose 6-phosphate (R01786, EC 2.7.1.2). Catalysed by glucokinase: OM33_09850; glucokinase: OM33_20640.
  Sucrose => D-Glucose + D-Fructose. Sucrose + H2O <=> D-Fructose + D-Glucose (R00801, EC 3.2.1.20). Catalysed by alpha-glucosidase: OM33_02635, OM33_09810.
  D-Glucose 1-phosphate <=> UDP-glucose. UTP + D-Glucose 1-phosphate <=> Diphosphate + UDP-glucose (R00289, EC 2.7.7.9). Catalysed by UTP--glucose-1-phosphate uridylyltransferase: OM33_06985, OM33_09895, OM33_12565.
  D-Glucose 1-phosphate <=> alpha-D-Glucose 6-phosphate (R00959, EC 5.4.2.2). Catalysed by phosphoglucomutase: OM33_10885.

Name of this pathway: Galactose metabolism - Pseudoalteromonas piratica
KEGG pathway pseo00052
Class: Metabolism > Carbohydrate metabolism
